One subsystem of EMBL GEMs Helicobacter mustelae 12198, a genome-scale metabolic model of Helicobacter mustelae 12198: 49 reactions and 23 genes.
The model file names no subsystems; reactions are grouped by the subsystem or pathway that their identifiers have in BiGG, VMH, KEGG or MetaCyc, so a group may be only a fragment of its pathway.

1. 2-Acyl-sn-glycero-3-phosphatidate (n-C18:0) transporter via facilitated diffusion (periplasm)
   2-octadecanoyl-sn-glycerol 3-phosphate [periplasm] → 2-octadecanoyl-sn-glycerol 3-phosphate [cytosol]

2. 2-Acyl-sn-glycero-3-phosphatidate (n-C18:1) transporter via facilitated diffusion (periplasm)
   2-octadec-11-enoyl-sn-glycerol 3-phosphate [periplasm] → 2-octadec-11-enoyl-sn-glycerol 3-phosphate [cytosol]

3. 2-Acyl-sn-glycero-3-phosphoethanolamine (n-C12:0) transporter via facilitated diffusion (periplasm)
   2-Acyl-sn-glycero-3-phosphoethanolamine (n-C12:0) [periplasm] → 2-Acyl-sn-glycero-3-phosphoethanolamine (n-C12:0) [cytosol]

4. 2-Acyl-sn-glycero-3-phosphoethanolamine (n-C14:0) transporter via facilitated diffusion (periplasm)
   2-Acyl-sn-glycero-3-phosphoethanolamine (n-C14:0) [periplasm] → 2-Acyl-sn-glycero-3-phosphoethanolamine (n-C14:0) [cytosol]

5. 2-Acyl-sn-glycero-3-phosphoethanolamine (n-C16:0) transporter via facilitated diffusion (periplasm)
   2-Acyl-sn-glycero-3-phosphoethanolamine (n-C16:0) [periplasm] → 2-Acyl-sn-glycero-3-phosphoethanolamine (n-C16:0) [cytosol]

6. 2-Acyl-sn-glycero-3-phosphoglycerol (n-C16:0) transporter via facilitated diffusion (periplasm)
   2-Acyl-sn-glycero-3-phosphoglycerol (n-C16:0) [periplasm] → 2-Acyl-sn-glycero-3-phosphoglycerol (n-C16:0) [cytosol]

7. 3-hydroxypropionate transport via proton symport (periplasm)
   3-Hydroxypropanoate [cytosol] + H+ [cytosol] → 3-Hydroxypropanoate [periplasm] + H+ [periplasm]

8. 3OXOADPt LPAREN pp RPAREN
   H+ [periplasm] + 3-Oxoadipate [periplasm] ⇌ H+ [cytosol] + 3-Oxoadipate [cytosol]
   Genes: WP_013023680.1

9. 4-hydroxy-L-threonine transport
   H+ [periplasm] + 4-Hydroxy-L-threonine [periplasm] ⇌ 4-Hydroxy-L-threonine [cytosol] + H+ [cytosol]

10. Adenine transport via proton symport (reversible) (periplasm)
   Adenine [periplasm] + H+ [periplasm] ⇌ Adenine [cytosol] + H+ [cytosol]
   Genes: WP_013023035.1

11. 2-oxoglutarate reversible transport via symport (periplasm)
   2-Oxoglutarate [periplasm] + H+ [periplasm] ⇌ 2-Oxoglutarate [cytosol] + H+ [cytosol]
   Genes: WP_013023680.1

12. D-alanyl-D-alanine (DalaDala) transport via ABC system (periplasm)
   ATP [cytosol] + H2O [cytosol] + D-Alanyl-D-alanine [periplasm] → ADP [cytosol] + D-Alanyl-D-alanine [cytosol] + H+ [cytosol] + Phosphate [cytosol]
   Genes: WP_013023414.1 and WP_013023415.1 and WP_013023416.1 and WP_013023417.1 and WP_013023418.1

13. L-arginine transport out via proton antiport (cytoplasm to periplasm)
   L-Arginine [cytosol] + H+ [periplasm] → H+ [cytosol] + L-Arginine [periplasm]
   Genes: WP_013022460.1

14. L-Cysteinylglycine (Cys-Gly) transport via ABC system (periplasm)
   ATP [cytosol] + H2O [cytosol] + Cys-Gly [periplasm] → ADP [cytosol] + Cys-Gly [cytosol] + H+ [cytosol] + Phosphate [cytosol]
   Genes: WP_013023414.1 and WP_013023415.1 and WP_013023416.1 and WP_013023417.1 and WP_013023418.1

15. CO2 transporter via diffusion (periplasm)
   CO2 [periplasm] ⇌ CO2 [cytosol]
   Genes: none (spontaneous)

16. Ethanol reversible transport via diffusion (periplasm)
   Ethanol [periplasm] ⇌ Ethanol [cytosol]
   Genes: none (spontaneous)

17. Sn-glycerol-3-phosphocholine transport via ABC system (periplasm)
   ATP [cytosol] + H2O [cytosol] + Sn-Glycero-3-phosphocholine [periplasm] → ADP [cytosol] + Sn-Glycero-3-phosphocholine [cytosol] + H+ [cytosol] + Phosphate [cytosol]

18. Sn-glycerol-3-phosphoglycerol transport via ABC system (periplasm)
   ATP [cytosol] + H2O [cytosol] + Glycerophosphoglycerol [periplasm] → ADP [cytosol] + Glycerophosphoglycerol [cytosol] + H+ [cytosol] + Phosphate [cytosol]

19. Sn-glycerol-3-phosphoethanolamine transport via ABC system (periplasm)
   ATP [cytosol] + H2O [cytosol] + Sn-Glycero-3-phospho-1-inositol [periplasm] → ADP [cytosol] + Sn-Glycero-3-phospho-1-inositol [cytosol] + H+ [cytosol] + Phosphate [cytosol]

20. Sn-glycerol-3-phosphoserine transport via ABC system (periplasm)
   ATP [cytosol] + H2O [cytosol] + Glycerophosphoserine [periplasm] → ADP [cytosol] + Glycerophosphoserine [cytosol] + H+ [cytosol] + Phosphate [cytosol]

21. Na+/glutamate symport (periplasm)
   L-Glutamate [periplasm] + Sodium [periplasm] → L-Glutamate [cytosol] + Sodium [cytosol]
   Genes: WP_013023150.1

22. Glycerol-3-phosphate : phosphate antiporter (periplasm)
   Phosphate [cytosol] + Glycerol 3-phosphate [periplasm] → Glycerol 3-phosphate [cytosol] + Phosphate [periplasm]
   Genes: WP_013022422.1

23. Glycerol transport via channel (periplasm)
   Glycerol [cytosol] ⇌ Glycerol [periplasm]
   Genes: none (spontaneous)

24. Reduced glutathione via ABC system (periplasm)
   ATP [cytosol] + H2O [cytosol] + Reduced glutathione [periplasm] → ADP [cytosol] + Reduced glutathione [cytosol] + H+ [cytosol] + Phosphate [cytosol]

25. H2O transport via diffusion (periplasm)
   H2O [periplasm] ⇌ H2O [cytosol]
   Genes: none (spontaneous)

26. KDO(2)-lipid IV A transport via ABC system (periplasm)
   ATP [cytosol] + H2O [cytosol] + KDO(2)-lipid IV(A) [cytosol] → ADP [cytosol] + H+ [cytosol] + Phosphate [cytosol] + KDO(2)-lipid IV(A) [periplasm]
   Genes: WP_013022450.1 or WP_013022581.1

27. L-alanyl-L-glutamate transport in via proton symport (periplasm)
   L-alanine-L-glutamate [periplasm] + H+ [periplasm] → L-alanine-L-glutamate [cytosol] + H+ [cytosol]
   Genes: WP_013022956.1

28. L-lysine transport out via proton antiport (cytoplasm to periplasm)
   L-Lysine [cytosol] + H+ [periplasm] → H+ [cytosol] + L-Lysine [periplasm]
   Genes: WP_013022460.1

29. Methanol reversible transport via diffusion (periplasm)
   Methanol [periplasm] ⇌ Methanol [cytosol]
   Genes: none (spontaneous)

30. S-methylmethionine permease (periplasm)
   H+ [periplasm] + S-Methyl-L-methionine [periplasm] → H+ [cytosol] + S-Methyl-L-methionine [cytosol]
   Genes: WP_013023687.1

31. Phosphatidate transport via ABC system (n-C14:1, periplasm)
   ATP [cytosol] + H2O [cytosol] + 1,2-ditetradec-7-enoyl-sn-glycerol 3-phosphate [cytosol] → ADP [cytosol] + H+ [cytosol] + Phosphate [cytosol] + 1,2-ditetradec-7-enoyl-sn-glycerol 3-phosphate [periplasm]
   Genes: WP_013022450.1 or WP_013022581.1

32. Phosphatidate transport via ABC system (n-C16:0, periplasm)
   ATP [cytosol] + H2O [cytosol] + 1,2-dihexadecanoyl-sn-glycerol 3-phosphate [cytosol] → ADP [cytosol] + H+ [cytosol] + Phosphate [cytosol] + 1,2-dihexadecanoyl-sn-glycerol 3-phosphate [periplasm]
   Genes: WP_013022450.1 or WP_013022581.1

33. Phosphatidate transport via ABC system (n-C18:0, periplasm)
   ATP [cytosol] + H2O [cytosol] + 1,2-dioctadecanoyl-sn-glycerol 3-phosphate [cytosol] → ADP [cytosol] + H+ [cytosol] + Phosphate [cytosol] + 1,2-dioctadecanoyl-sn-glycerol 3-phosphate [periplasm]
   Genes: WP_013022450.1 or WP_013022581.1

34. Phosphatidate transport via ABC system (n-C18:1, periplasm)
   ATP [cytosol] + H2O [cytosol] + 1,2-dioctadec-11-enoyl-sn-glycerol 3-phosphate [cytosol] → ADP [cytosol] + H+ [cytosol] + Phosphate [cytosol] + 1,2-dioctadec-11-enoyl-sn-glycerol 3-phosphate [periplasm]
   Genes: WP_013022450.1 or WP_013022581.1

35. Phosphatidylethanolamine transport via ABC system (n-C12:0, periplasm)
   ATP [cytosol] + H2O [cytosol] + Phosphatidylethanolamine (didodecanoyl, n-C12:0) [cytosol] → ADP [cytosol] + H+ [cytosol] + Phosphate [cytosol] + Phosphatidylethanolamine (didodecanoyl, n-C12:0) [periplasm]
   Genes: WP_013022450.1 or WP_013022581.1

36. Phosphatidylethanolamine transport via ABC system (n-C14:0, periplasm)
   ATP [cytosol] + H2O [cytosol] + Phosphatidylethanolamine (ditetradecanoyl, n-C14:0) [cytosol] → ADP [cytosol] + H+ [cytosol] + Phosphate [cytosol] + Phosphatidylethanolamine (ditetradecanoyl, n-C14:0) [periplasm]
   Genes: WP_013022450.1 or WP_013022581.1

37. Phosphatidylethanolamine transport via ABC system (n-C16:0, periplasm)
   ATP [cytosol] + H2O [cytosol] + Phosphatidylethanolamine (dihexadecanoyl, n-C16:0) [cytosol] → ADP [cytosol] + H+ [cytosol] + Phosphate [cytosol] + Phosphatidylethanolamine (dihexadecanoyl, n-C16:0) [periplasm]
   Genes: WP_013022450.1 or WP_013022581.1

38. Phosphatidylethanolamine transport via ABC system (n-C18:1, periplasm)
   ATP [cytosol] + H2O [cytosol] + Phosphatidylethanolamine (dioctadec-11-enoyl, n-C18:1) [cytosol] → ADP [cytosol] + H+ [cytosol] + Phosphate [cytosol] + Phosphatidylethanolamine (dioctadec-11-enoyl, n-C18:1) [periplasm]
   Genes: WP_013022450.1 or WP_013022581.1

39. Phosphatidylglycerol transport via ABC system (n-C16:0, periplasm)
   ATP [cytosol] + H2O [cytosol] + Phosphatidylglycerol (dihexadecanoyl, n-C16:0) [cytosol] → ADP [cytosol] + H+ [cytosol] + Phosphate [cytosol] + Phosphatidylglycerol (dihexadecanoyl, n-C16:0) [periplasm]
   Genes: WP_013022450.1 or WP_013022581.1

40. Protoheme transport via ABC system (periplasm), EC 3.6.3.41
   ATP [cytosol] + H2O [cytosol] + Protoheme [cytosol] → ADP [cytosol] + H+ [cytosol] + Phosphate [cytosol] + Protoheme [periplasm]
   Genes: WP_013022854.1 and WP_013023336.1 and WP_013023337.1

41. L-Prolinylglycine (Pro-Gly) transport via ABC system (periplasm)
   ATP [cytosol] + H2O [cytosol] + L-Prolinylglycine [periplasm] → ADP [cytosol] + H+ [cytosol] + Phosphate [cytosol] + L-Prolinylglycine [cytosol]
   Genes: WP_013023414.1 and WP_013023415.1 and WP_013023416.1 and WP_013023417.1 and WP_013023418.1

42. Putrescine transport via ABC system (periplasm), EC 3.6.3.31
   ATP [cytosol] + H2O [cytosol] + Putrescine [periplasm] → ADP [cytosol] + H+ [cytosol] + Phosphate [cytosol] + Putrescine [cytosol]
   Genes: WP_013022741.1

43. L-serine reversible transport via proton symport (periplasm)
   H+ [periplasm] + L-Serine [periplasm] ⇌ H+ [cytosol] + L-Serine [cytosol]
   Genes: WP_013022624.1

44. Spermidine transport out via proton antiport (periplasm)
   Spermidine [cytosol] + H+ [periplasm] → H+ [cytosol] + Spermidine [periplasm]
   Genes: WP_013023660.1 and WP_013023661.1

45. Succinate transport out via proton antiport (periplasm)
   Succinate [cytosol] + H+ [periplasm] → H+ [cytosol] + Succinate [periplasm]

46. Tartrate/succinate antiporter (periplasm)
   Succinate [cytosol] + L-tartrate [periplasm] ⇌ L-tartrate [cytosol] + Succinate [periplasm]
   Genes: WP_013023105.1

47. UHBZ1t LPAREN pp RPAREN
   H+ [periplasm] + 4-Hydroxybenzoate [periplasm] ⇌ 4-Hydroxybenzoate [cytosol] + H+ [cytosol]

48. L-threonine efflux transport via proton antiport (periplasm)
   L-Threonine [cytosol] + H+ [periplasm] → H+ [cytosol] + L-Threonine [periplasm]
   Genes: WP_041913170.1

49. L-threonine  via sodium symport (periplasm)
   Sodium [periplasm] + L-Threonine [periplasm] → Sodium [cytosol] + L-Threonine [cytosol]

Genes: WP_013023680.1, WP_013023035.1, WP_013023414.1, WP_013023415.1, WP_013023416.1, WP_013023417.1, WP_013023418.1, WP_013022460.1, WP_013023150.1, WP_013022422.1, WP_013022450.1, WP_013022581.1, WP_013022956.1, WP_013023687.1, WP_013022854.1, WP_013023336.1, WP_013023337.1, WP_013022741.1, WP_013022624.1, WP_013023660.1, WP_013023661.1, WP_013023105.1, WP_041913170.1

Subsystem: Transport, Inner Membrane